Pathway: Riboflavin metabolism - Streptomyces chromofuscus
KEGG pathway schf00740
Organism: Streptomyces chromofuscus (Prokaryotes > Bacteria > Actinomycetota > Streptomyces)
Derived from the reference map by orthology, which does not show that the pathway is active here.
Only part of this genome's gene assignments is listed here.
Class: Metabolism > Metabolism of cofactors and vitamins

## Riboflavin biosynthesis, plants and bacteria, GTP => riboflavin/FMN/FAD (module M00125, partly present)
(1) GTP => 2,5-Diamino-6-(5-phospho-D-ribosylamino)pyrimidin-4(3H)-one. GTP + 4 H2O <=> Formate + 2,5-Diamino-6-(5-phospho-D-ribosylamino)pyrimidin-4(3H)-one + 2 Orthophosphate (R00425, EC 3.5.4.25). Catalysed by GTP cyclohydrolase II: IPT68_17420, ribA (IPT68_31090); 3,4-dihydroxy 2-butanone 4-phosphate synthase / GTP cyclohydrolase II: IPT68_06295.
(2) 2,5-Diamino-6-(5-phospho-D-ribosylamino)pyrimidin-4(3H)-one => 5-Amino-6-(5'-phosphoribosylamino)uracil. Reaction R03459.
(3) 5-Amino-6-(5'-phosphoribosylamino)uracil => 5-Amino-6-(5'-phospho-D-ribitylamino)uracil. Reaction R03458.
(4) 5-Amino-6-(5'-phospho-D-ribitylamino)uracil => 5-Amino-6-(1-D-ribitylamino)uracil. Reaction R07280.
(5) New starting compound: D-Ribulose 5-phosphate => L-3,4-Dihydroxybutan-2-one 4-phosphate. D-Ribulose 5-phosphate <=> L-3,4-Dihydroxybutan-2-one 4-phosphate + Formate (R07281, EC 4.1.99.12). Catalysed by 3,4-dihydroxy 2-butanone 4-phosphate synthase / GTP cyclohydrolase II: IPT68_06295.
(6) 5-Amino-6-(1-D-ribitylamino)uracil + L-3,4-Dihydroxybutan-2-one 4-phosphate => 6,7-Dimethyl-8-(D-ribityl)lumazine. 5-Amino-6-(1-D-ribitylamino)uracil + L-3,4-Dihydroxybutan-2-one 4-phosphate <=> 6,7-Dimethyl-8-(D-ribityl)lumazine + 2 H2O + Orthophosphate (R04457, EC 2.5.1.78). Catalysed by 6,7-dimethyl-8-ribityllumazine synthase: IPT68_06290.
(7) 6,7-Dimethyl-8-(D-ribityl)lumazine => Riboflavin. 2 6,7-Dimethyl-8-(D-ribityl)lumazine <=> Riboflavin + 5-Amino-6-(1-D-ribitylamino)uracil (R00066, EC 2.5.1.9). Catalysed by riboflavin synthase: IPT68_06305.
(8) Riboflavin => FMN. ATP + Riboflavin <=> ADP + FMN (R00549, EC 2.7.1.26). Catalysed by riboflavin kinase / FMN adenylyltransferase: IPT68_01735, IPT68_27105.
(9) FMN => FAD. ATP + FMN <=> Diphosphate + FAD (R00161, EC 2.7.7.2). Catalysed by riboflavin kinase / FMN adenylyltransferase: IPT68_01735, IPT68_27105.

## Further reactions
- Dimethylallyl phosphate + Reduced FMN => Prenylated FMNH2. Dimethylallyl phosphate + Reduced FMN <=> Prenylated FMNH2 + Orthophosphate (R11225, EC 2.5.1.129). Catalysed by flavin prenyltransferase: IPT68_20880.
- FMN => Reduced FMN. Reduced FMN + NADP+ <=> FMN + NADPH + H+ (R05706, EC 1.5.1.38). Catalysed by FMN reductase: IPT68_20750.
